Organism: Lacibacter luteus. Proteins placed by automatic annotation (unreviewed entries).

Member: dTDP-4-dehydrorhamnose 3,5-epimerase (EC 5.1.3.13). Genes: rfbC (ESA94_05515, A0A4Q1CN25)
  dTDP-4-dehydro-6-deoxy-alpha-D-glucose = dTDP-4-dehydro-beta-L-rhamnose [RHEA:16969]
Member: dTDP-4-dehydrorhamnose reductase (EC 1.1.1.133). Genes: rfbD (ESA94_05510, A0A4Q1CP90)
  dTDP-beta-L-rhamnose + NADP(+) = dTDP-4-dehydro-beta-L-rhamnose + NADPH + H(+) [RHEA:21796]
Other members. Genes: ESA94_03965 (A0A4Q1CMA6)

Pathway: dTDP-L-rhamnose biosynthesis (carbohydrate biosynthesis) in Lacibacter luteus.
